One subsystem of EMBL GEMs Corynebacterium auriscanis CIP 106629, a genome-scale metabolic model of Corynebacterium auriscanis CIP 106629: 4 reactions and 2 genes.
The model file names no subsystems; reactions are grouped by the subsystem or pathway that their identifiers have in BiGG, VMH, KEGG or MetaCyc, so a group may be only a fragment of its pathway.

reaction | equation | compartment | EC | gene rule | PMID
Acetyl CoA C acyltransferase  decanoyl CoA | Acetyl-CoA + Decanoyl CoA ⇌ 3-Oxododecanoyl-CoA + CoA | cytosol | 2.3.1.16 | - | -
Acetyl CoA C acyltransferase  dodecanoyl CoA | Acetyl-CoA + Dodecanoyl CoA n C120CoA ⇌ 3-Oxotetradecanoyl-CoA + CoA | cytosol | - | - | -
Acyl CoA dehydrogenase  decanoyl CoA | NAD+ + Decanoyl CoA ⇌ Trans-Dec-2-enoyl-CoA + H+ + NADH | cytosol | 1.1.1, 1.3.99.3 | CAURIC_RS08290 or CAURIC_RS07310 | -
Acyl CoA dehydrogenase  dodecanoyl CoA | NAD+ + Dodecanoyl CoA n C120CoA ⇌ H+ + NADH + Trans Dodec 2 enoyl CoA | cytosol | - | CAURIC_RS08290 or CAURIC_RS07310 | -

Subsystem: Lipids